RNA processing > RNA 3'-end processing > mRNA polyadenylation > poly(A) RNA polymerase activity > poly(A) RNA polymerase
Vaccinium macrocarpon, MapMan bin assignment (PLAZA 5.0)

Identifier: 16.3.1.1.1
Parent bin: RNA processing > RNA 3'-end processing > mRNA polyadenylation > poly(A) RNA polymerase activity

Genes assigned to this bin (4):
vmacro00183, vmacro01418, vmacro07950, vmacro17010
